Organism: Gymnodraco acuticeps. Proteins placed by automatic annotation (unreviewed entries).

Sub-pathway: (S)-dihydroorotate from bicarbonate
Step 2 of 3: aspartate carbamoyltransferase (EC 2.1.3.2); carbamoyl-phosphate synthase (glutamine-hydrolyzing) (EC 6.3.5.5); dihydroorotase (EC 3.5.2.3); carbamoyl-phosphate synthase (ammonia) (EC 6.3.4.16); glutaminase (EC 3.5.1.2). Genes: cad (A0A6P8T013)
  carbamoyl phosphate + L-aspartate = N-carbamoyl-L-aspartate + phosphate + H(+) [RHEA:20013]
  hydrogencarbonate + L-glutamine + 2 ATP + H2O = carbamoyl phosphate + L-glutamate + 2 ADP + phosphate + 2 H(+) [RHEA:18633]
  (S)-dihydroorotate + H2O = N-carbamoyl-L-aspartate + H(+) [RHEA:24296]
  hydrogencarbonate + NH4(+) + 2 ATP = carbamoyl phosphate + 2 ADP + phosphate + 2 H(+) [RHEA:18029]
  L-glutamine + H2O = L-glutamate + NH4(+) [RHEA:15889]

Sub-pathway: orotate from (S)-dihydroorotate (quinone route)
Step 1 of 1: dihydroorotate dehydrogenase (quinone) (EC 1.3.5.2). Genes: dhodh (A0A6P8U7V1)
  (S)-dihydroorotate + a quinone = orotate + a quinol [RHEA:30187]

Sub-pathway: UMP from orotate
Step 2 of 2: orotidine-5'-phosphate decarboxylase (EC 4.1.1.23); orotate phosphoribosyltransferase (EC 2.4.2.10). Genes: umps (A0A6P8V859)
  orotidine 5'-phosphate + H(+) = UMP + CO2 [RHEA:11596]
  orotidine 5'-phosphate + diphosphate = orotate + 5-phospho-alpha-D-ribose 1-diphosphate [RHEA:10380]

Pathway: UMP biosynthesis via de novo pathway (pyrimidine metabolism) in Gymnodraco acuticeps.
